One subsystem of 1867263.3 (emmamglass/ProbioticsAndWomensHealth), a genome-scale metabolic model of Elizabethkingia occulta: 5 reactions and 6 genes.
The model file names no subsystems; reactions are grouped by the subsystem or pathway that their identifiers have in BiGG, VMH, KEGG or MetaCyc, so a group may be only a fragment of its pathway.
Gene identifiers with a prefix, such as calo:Cal7507_3911, appear to be sequence matches in KEGG and can belong to other species.

reaction | equation | compartment | EC | gene rule | PMID
Alcohol:Nad+ Oxidoreductase | (2-Naphthyl)methanol + NAD ⇌ 2-Naphthaldehyde + NADH + H+ | cytosol | 1.1.1.1 | calo:Cal7507_3911 or clac:EG342_11865 or hya:HY04AAS1_1631 or lfu:HR49_11570 or btw:BF38_4662 | -
1-Hydroxymethylnaphthalene:Nad+ Oxidoreductase | 1-Naphthalenemethanol + NAD ⇌ 1-Naphthaldehyde + NADH + H+ | cytosol | 1.1.1.1 | calo:Cal7507_3911 or clac:EG342_11865 or hya:HY04AAS1_1631 or lfu:HR49_11570 or btw:BF38_4662 | -
Salicylate,Nadh:Oxygen Oxidoreductase (1-Hydroxylating,Decarboxylating) | m-Cresotic acid + NADH + O2 + 2 H+ → 4-Methylcatechol + H2O + NAD + CO2 | cytosol | 1.14.13.1 | aori:SD37_31130 | -
Salicylate,Nadh:Oxygen Oxidoreductase (1-Hydroxylating,Decarboxylating) | 3-Methylsalicylate + NADH + O2 + 2 H+ → 3-Methylcatechol + H2O + NAD + CO2 | cytosol | 1.14.13.1 | aori:SD37_31130 | -
Salicylate,Nadh:Oxygen Oxidoreductase (1-Hydroxylating,Decarboxylating) | 4-Hydroxymethylsalicylate + NADH + O2 + 2 H+ → 4-Hydroxymethylcatechol + H2O + NAD + CO2 | cytosol | 1.14.13.1 | aori:SD37_31130 | -

Genes: calo:Cal7507_3911, clac:EG342_11865, hya:HY04AAS1_1631, lfu:HR49_11570, btw:BF38_4662, aori:SD37_31130

Subsystem: Naphthalene degradation